External stimuli response > symbiont > symbiosis signalling pathway > transcription factor (NIN)
Aegilops tauschii, MapMan bin assignment (PLAZA 5.0)

Identifier: 26.10.1.8
Parent bin: External stimuli response > symbiont > symbiosis signalling pathway

Genes assigned to this bin (6):
AET2Gv20791400, AET3Gv20363200, AET4Gv20175000, AET4Gv20770700, AET5Gv20805500, AET5Gv21122100
